Organism: Cronobacter turicensis z3032. Proteins placed by automatic annotation (unreviewed entries).

Sub-pathway: succinate from succinyl-CoA (ligase route)
Step 1 of 1: succinate--CoA ligase (ADP-forming) (EC 6.2.1.5); succinate--CoA ligase (GDP-forming) (EC 6.2.1.4). Genes: sucC (Ctu_13340, C9XZA7), sucD (Ctu_13350, C9XZA8)
  succinate + ATP + CoA = succinyl-CoA + ADP + phosphate [RHEA:17661]
  GTP + succinate + CoA = succinyl-CoA + GDP + phosphate [RHEA:22120]

Sub-pathway: fumarate from succinate (eukaryal route)
Step 1 of 1: succinate dehydrogenase (EC 1.3.5.1). Genes: sdhA (Ctu_13300, C9XZA3)
  a quinone + succinate = fumarate + a quinol [RHEA:40523]

Sub-pathway: (S)-malate from fumarate
Step 1 of 1: fumarate hydratase (EC 4.2.1.2). Genes: fumC (Ctu_20210, C9Y3P9)
  (S)-malate = fumarate + H2O [RHEA:12460]

Sub-pathway: oxaloacetate from (S)-malate (quinone route)
Step 1 of 1: malate dehydrogenase (quinone) (EC 1.1.5.4). Genes: mqo (Ctu_01840, C9Y4P9)
  (S)-malate + a quinone = a quinol + oxaloacetate [RHEA:46012]

Sub-pathway: isocitrate from oxaloacetate
Step 1 of 2: citrate synthase (unknown stereospecificity) (EC 2.3.3.16); citrate (Si)-synthase (EC 2.3.3.1). Genes: gltA (Ctu_13270, C9XZA0)
  oxaloacetate + acetyl-CoA + H2O = citrate + CoA + H(+) [RHEA:16845]
Step 2 of 2: aconitate hydratase (EC 4.2.1.3). Genes: acnA (Ctu_23450, C9XTN0)
  citrate = D-threo-isocitrate [RHEA:10336]
Step 2 of 2: aconitate hydratase (EC 4.2.1.3); 2-methylisocitrate dehydratase (EC 4.2.1.99). Genes: acnB (Ctu_07550, C9XVS9)
  citrate = D-threo-isocitrate [RHEA:10336]
  (2S,3R)-3-hydroxybutane-1,2,3-tricarboxylate = 2-methyl-cis-aconitate + H2O [RHEA:17941]

Not placed at a step:
Other members. Genes: sdhD (Ctu_13290, C9XZA2)

Pathway: tricarboxylic acid cycle (carbohydrate metabolism) in Cronobacter turicensis z3032.
